MapMan bin: Phytohormone action > cytokinin > transport > cytokinin transporter (ABCG14)
Species: Brassica oleracea
Database: MapMan bin assignment (PLAZA 5.0)
Identifier: 11.4.4.1
Parent bin: Phytohormone action > cytokinin > transport

Genes assigned to this bin (4):
- BolC2t11307H
- BolC5t31820H
- BolC5t32711H
- BolC7t43976H
